Pp3c11_480 targets (part 2 of 3)
Physcomitrella patens, PlantRegMap

Method: promoter scan with the factor's binding motif, no further support

Genes with the motif in their promoter, continued:
Pp3c6_21750, Pp3c26_15160, Pp3c7_12520, Pp3c4_32370, Pp3c2_37290, Pp3c12_4180, Pp3c22_8470, Pp3c13_19170, Pp3c4_11270, Pp3c15_17700, Pp3c23_2190, Pp3c3_1600, Pp3c16_11470, Pp3c18_8650, Pp3c25_6300, Pp3c21_6510, Pp3c21_11360, Pp3c23_19020, Pp3c17_13210, Pp3c21_300, Pp3c11_11790, Pp3c10_8920, Pp3c6_22390, Pp3c23_5120, Pp3c1_34540,
Pp3c6_16440, Pp3c6_25040, Pp3c14_5800, Pp3c15_5050, Pp3c4_6910, Pp3s93_30, Pp3c7_19440, Pp3c11_23270, Pp3c11_8780, Pp3c4_17500, Pp3c19_15640, Pp3c7_5900, Pp3c17_3860, Pp3c20_22570, Pp3c3_23050, Pp3c15_23190, Pp3c11_24850, Pp3s1097_21, Pp3c19_18240, Pp3c20_8180, Pp3c2_4500, Pp3c8_16660, Pp3c26_12730, Pp3c5_1820, Pp3c2_1421,
Pp3c15_25170, Pp3c18_14410, Pp3c27_7360, Pp3c5_5980, Pp3c6_9270, Pp3c16_6440, Pp3c23_19030, Pp3c5_4140, Pp3c7_11350, Pp3c23_8320, Pp3c2_8770, Pp3c2_30835, Pp3c9_14800, Pp3c26_12460, Pp3c27_8200, Pp3c6_1140, Pp3c6_23360, Pp3c16_16550, Pp3c9_3940, Pp3c12_9080, Pp3c5_3169, Pp3c5_25610, Pp3c24_14260, Pp3c23_12440, Pp3c18_4890,
Pp3c1_8320, Pp3c1_5300, Pp3c17_11450, Pp3c4_13280, Pp3c26_8550, Pp3c20_23370, Pp3c16_2410, Pp3c24_12871, Pp3c6_14470, Pp3c15_24420, Pp3c5_29184, Pp3c4_16760, Pp3c18_7740, Pp3c5_4120, Pp3c13_8870, Pp3c13_22790, Pp3c13_19960, Pp3c21_19420, Pp3c15_5860, Pp3c27_2597, Pp3c1_30360, Pp3c5_7600, Pp3c20_4410, Pp3c4_15800, Pp3c15_3260,
Pp3c2_18330, Pp3c3_5990, Pp3c19_1160, Pp3c15_18170, Pp3c11_26680, Pp3c16_25830, Pp3c11_12280, Pp3c9_13550, Pp3c11_16230, Pp3c17_12750, Pp3c17_21100, Pp3c16_10620, Pp3c13_16580, Pp3c12_350, Pp3c17_5130, Pp3c18_8370, Pp3c1_20832, Pp3c5_12950, Pp3c19_20060, Pp3c26_4580, Pp3c14_24560, Pp3c4_22550, Pp3c14_13150, Pp3c11_20550, Pp3c3_32490,
Pp3c10_9990, Pp3c21_10470, Pp3c1_15560, Pp3c24_20510, Pp3c7_20430, Pp3c19_22390, Pp3c6_29110, Pp3c5_5750, Pp3c17_19260, Pp3c14_16110, Pp3c16_5100, Pp3c5_19710, Pp3c1_9320, Pp3c2_6360, Pp3c11_880, Pp3c5_17080, Pp3c7_10220, Pp3c14_160, Pp3c21_4900, Pp3c6_12950, Pp3c13_21830, Pp3c3_2900, Pp3c9_21600, Pp3c23_9210, Pp3c6_3580,
Pp3c13_24530, Pp3c11_14950, Pp3c10_13800, Pp3c22_15320, Pp3c1_37980, Pp3c6_15790, Pp3c20_17430, Pp3s51_30, Pp3c9_5460, Pp3c12_560, Pp3c11_7050, Pp3c2_29240, Pp3c22_1270, Pp3c12_21500, Pp3c4_20290, Pp3c25_15490, Pp3c10_17110, Pp3s34_433, Pp3c11_22230, Pp3c10_2570, Pp3c9_11120, Pp3c3_13250, Pp3c3_6460, Pp3c1_21114, Pp3c13_11070,
Pp3c4_10850, Pp3c16_10480, Pp3c3_19970, Pp3c19_1062, Pp3c24_15930, Pp3c18_2400, Pp3c22_3469, Pp3c13_10510, Pp3c16_14440, Pp3c3_25680, Pp3c23_1210, Pp3c20_18400, Pp3c12_23920, Pp3c26_5410, Pp3c1_32760, Pp3c19_40, Pp3c1_19210, Pp3c1_24930, Pp3c2_4220, Pp3c5_16090, Pp3c7_6840, Pp3c3_36940, Pp3c10_10240, Pp3c19_14040, Pp3c15_690,
Pp3c18_20030, Pp3c3_27030, Pp3c18_11160, Pp3c5_14880, Pp3c19_19829, Pp3c5_6730, Pp3c4_19180, Pp3c4_370, Pp3c11_25780, Pp3c26_14640, Pp3c21_1300, Pp3c4_21990, Pp3c17_12510, Pp3c15_5700, Pp3c2_4310, Pp3c17_18740, Pp3c16_25860, Pp3c3_37640, Pp3c9_2410, Pp3c20_16945, Pp3c14_26340, Pp3c4_6900, Pp3c14_22550, Pp3c1_9630, Pp3c2_23040,
Pp3c17_340, Pp3c10_20120, Pp3c21_1760, Pp3c11_6020, Pp3c2_1350, Pp3c14_25620, Pp3c6_22250, Pp3c11_2770, Pp3c8_12400, Pp3c7_24850, Pp3c15_9260, Pp3c2_14665, Pp3c20_16710, Pp3c4_10290, Pp3c7_4490, Pp3c23_14220, Pp3c3_33180, Pp3c22_9120, Pp3c2_18710, Pp3c8_20150, Pp3c16_12750, Pp3c7_6740, Pp3c11_17850, Pp3c11_16960, Pp3c10_2450,
Pp3c23_14070, Pp3c5_21800, Pp3c4_17120, Pp3c6_9210, Pp3c22_12040, Pp3c3_1540, Pp3c9_20340, Pp3c18_19619, Pp3c14_4590, Pp3c5_7380, Pp3c17_6470, Pp3c10_4250, Pp3c4_9670, Pp3c4_27310, Pp3c14_14020, Pp3c9_4420, Pp3c18_14630, Pp3c5_19940, Pp3c10_7160, Pp3c1_38250, Pp3c12_18290, Pp3c18_11500, Pp3c1_8110, Pp3s58_280, Pp3c17_7780,
Pp3c9_590, Pp3c7_4500, Pp3c21_10980, Pp3c1_39920, Pp3c1_14780, Pp3c6_24250, Pp3c23_5290, Pp3c22_2480, Pp3c21_11888, Pp3c5_1910, Pp3c3_12210, Pp3c18_15170, Pp3c9_14600, Pp3c7_11520, Pp3c24_9990, Pp3c16_1120, Pp3c27_5180, Pp3c11_23280, Pp3c6_5880, Pp3c23_14710, Pp3c7_26250, Pp3c23_5720, Pp3c6_17395, Pp3s58_210, Pp3c18_90,
Pp3c5_8740, Pp3c16_3900, Pp3c4_30620, Pp3c13_2620, Pp3c15_15189, Pp3c9_19480, Pp3c7_3620, Pp3c9_5710, Pp3c14_9080, Pp3c15_2570, Pp3c2_8020, Pp3c26_15720, Pp3c27_1520, Pp3c6_10637, Pp3c25_10391, Pp3c24_9456, Pp3c13_20170, Pp3c5_4880, Pp3c17_9290, Pp3c19_15110, Pp3c14_9250, Pp3c7_18310, Pp3c4_29750, Pp3c14_12690, Pp3c19_7620,
Pp3c10_14800, Pp3c5_28520, Pp3c3_27710, Pp3c17_1180, Pp3c7_6940, Pp3c12_26220, Pp3c7_2650, Pp3c4_460, Pp3c4_29910, Pp3c16_1720, Pp3c9_20230, Pp3c11_26620, Pp3c25_2749, Pp3c6_180, Pp3c20_6790, Pp3c2_9010, Pp3c16_18994, Pp3c16_23010, Pp3c26_140, Pp3c12_4470, Pp3c8_9030, Pp3c7_4080, Pp3c5_23310, Pp3c12_14620, Pp3c23_21510,
Pp3c9_410, Pp3c5_1040, Pp3c4_18350, Pp3c9_16390, Pp3c21_10290, Pp3c13_14430, Pp3c14_18780, Pp3c12_19190, Pp3c14_14540, Pp3c17_15140, Pp3c6_16630, Pp3c22_3240, Pp3c21_3610, Pp3c20_22820, Pp3c22_21110, Pp3c5_21130, Pp3c7_3350, Pp3c20_8390, Pp3c7_22920, Pp3c26_11100, Pp3c4_20150, Pp3c6_24510, Pp3c16_11000, Pp3c24_17860, Pp3c2_5690,
Pp3s142_3, Pp3c6_6650, Pp3c19_23260, Pp3c19_20760, Pp3c13_22430, Pp3c13_11520, Pp3c12_6241, Pp3c11_22100, Pp3c9_23750, Pp3c1_3500, Pp3c22_21870, Pp3c11_17050, Pp3c15_10510, Pp3c2_13860, Pp3c15_4210, Pp3c9_1869, Pp3c1_31050, Pp3c24_960, Pp3c3_460, Pp3c1_6450, Pp3c25_2410, Pp3c14_26600, Pp3c20_17480, Pp3c3_24050, Pp3c1_7460,
Pp3c3_21560, Pp3c10_25250, Pp3c12_8830, Pp3c3_35469, Pp3c16_16140, Pp3c21_2960, Pp3c4_190, Pp3c7_13880, Pp3c10_11250, Pp3c3_37330, Pp3c1_8830, Pp3c3_28540, Pp3c22_13970, Pp3c19_427, Pp3c19_1620, Pp3c9_9280, Pp3c14_750, Pp3c27_2280, Pp3c11_11070, Pp3c18_8580, Pp3c4_27630, Pp3c23_861, Pp3c12_10500, Pp3c17_2050, Pp3c15_22000,
Pp3c20_17440, Pp3c25_3070, Pp3c9_2131, Pp3c7_12810, Pp3c5_9120, Pp3c23_9830, Pp3c16_13360, Pp3c22_17180, Pp3c1_15010, Pp3c8_12070, Pp3c10_4280, Pp3c26_4630, Pp3c4_2260, Pp3c5_22030, Pp3c6_16410, Pp3c16_14600, Pp3c21_4350, Pp3c7_22250, Pp3c14_7530, Pp3c10_6900, Pp3c10_14250, Pp3c14_24090, Pp3c3_35160, Pp3c12_4690, Pp3c10_12900,
Pp3c8_17140, Pp3c1_36070, Pp3c22_18600, Pp3c17_6050, Pp3c2_36940, Pp3c4_23980, Pp3c11_2530, Pp3c8_12072, Pp3c1_42400, Pp3c2_12320, Pp3c19_10820, Pp3c10_11654, Pp3c9_2250, Pp3c5_29008, Pp3c18_10200, Pp3c1_32280, Pp3c2_26760, Pp3c18_12210, Pp3c16_7540, Pp3c22_18520, Pp3c14_17110, Pp3c14_21620, Pp3c1_7091, Pp3c10_15950, Pp3c15_18140,
Pp3c17_22030, Pp3c13_22880, Pp3c1_11310, Pp3c20_1670, Pp3c3_14260, Pp3c5_5280, Pp3c24_12290, Pp3c23_22190, Pp3c14_20670, Pp3c7_11750, Pp3c18_340, Pp3c21_11220, Pp3c1_2960, Pp3c4_28500, Pp3c15_8210, Pp3c7_12670, Pp3c23_3430, Pp3c6_9870, Pp3c19_4180, Pp3c12_24640, Pp3c1_34680, Pp3c7_4165, Pp3c23_9811, Pp3c5_11460, Pp3c10_9290,
Pp3c24_1450, Pp3c1_13030, Pp3c18_1460, Pp3c1_28210, Pp3c23_8340, Pp3c8_10920, Pp3c16_19090, Pp3c22_19110, Pp3c18_4220, Pp3c19_17759, Pp3c21_14950, Pp3c16_6240, Pp3c13_8770, Pp3c10_7880, Pp3c7_13660, Pp3c15_13420, Pp3c4_3140, Pp3c7_14120, Pp3c4_1860, Pp3c6_11330, Pp3c16_14660, Pp3c11_830, Pp3c21_11050, Pp3c5_22730, Pp3c18_14936,
Pp3c18_6510, Pp3c2_21670, Pp3c5_17880, Pp3c5_3820, Pp3c9_1168, Pp3c18_1290, Pp3c10_7690, Pp3c2_26140, Pp3c5_16620, Pp3c27_4910, Pp3c2_4060, Pp3c16_8650, Pp3c5_7680, Pp3c23_11300, Pp3c7_6850, Pp3c2_24761, Pp3c8_810, Pp3c14_7400, Pp3c10_8580, Pp3c25_11311, Pp3c19_1810, Pp3c5_11779, Pp3c23_8720, Pp3c10_14130, Pp3c11_2880,
Pp3c17_21780, Pp3c13_4300, Pp3c17_13740, Pp3c7_10880, Pp3c7_11860, Pp3c6_1060, Pp3c6_22500, Pp3c13_10770, Pp3c25_7310, Pp3c23_19980, Pp3c15_14630, Pp3c9_25170, Pp3c8_17840, Pp3c16_21800, Pp3c2_10900, Pp3c13_4380, Pp3c5_21200, Pp3c2_4290, Pp3c13_12830, Pp3c15_21200, Pp3c20_10590, Pp3c22_3520, Pp3c16_2360, Pp3c17_350, Pp3c15_22480,
Pp3c5_16470, Pp3c21_30, Pp3c8_24380, Pp3c2_4880, Pp3s46_170, Pp3c1_9600, Pp3c7_5480, Pp3c16_7040, Pp3c13_4510, Pp3c27_4260, Pp3c25_8070, Pp3c2_32540, Pp3c8_11120, Pp3c2_18240, Pp3c11_440, Pp3c25_8800, Pp3c22_13680, Pp3c18_4120, Pp3c17_18100, Pp3c13_10000, Pp3s421_4, Pp3c3_37250, Pp3c5_12740, Pp3c8_3950, Pp3c4_15760,
Pp3c7_2130, Pp3c15_14170, Pp3c17_21120, Pp3c18_12620, Pp3c8_14980, Pp3c13_2830, Pp3c3_37980, Pp3c11_26740, Pp3c8_8851, Pp3c5_21897, Pp3c14_15250, Pp3c18_16014, Pp3c5_17160, Pp3c18_22050, Pp3c3_37800, Pp3c8_7650, Pp3c27_2750, Pp3c25_12880, Pp3c10_20380, Pp3c18_3839, Pp3c12_17000, Pp3c2_14430, Pp3c19_5823, Pp3c6_29380, Pp3c18_9100,
Pp3c20_6730, Pp3c9_19048, Pp3c6_16450, Pp3c21_11530, Pp3c14_13020, Pp3c16_17510, Pp3c26_10150, Pp3c2_14390, Pp3c5_28420, Pp3c13_24540, Pp3c5_6270, Pp3c9_24840, Pp3c3_28480, Pp3c3_31530, Pp3c3_5910, Pp3c14_25160, Pp3c11_16910, Pp3c3_19590, Pp3c4_25441, Pp3c2_8099, Pp3c15_16140, Pp3c12_14320, Pp3c16_7710, Pp3c4_24360, Pp3c11_910,
Pp3c17_16030, Pp3c6_21060, Pp3c8_3050, Pp3c2_20190, Pp3c2_38000, Pp3c2_3390, Pp3c18_16264, Pp3c6_17670, Pp3c3_30190, Pp3c11_26540, Pp3c14_3220, Pp3c2_29420, Pp3c1_41830, Pp3c17_2780, Pp3c10_2020, Pp3c7_290, Pp3c5_1000, Pp3c12_9140, Pp3c26_8040, Pp3c3_18420, Pp3c16_17370, Pp3c2_12220, Pp3c2_38360, Pp3c15_19360, Pp3c25_4019,
Pp3c11_6620, Pp3c17_23550, Pp3c13_5760, Pp3c2_21660, Pp3c13_19810, Pp3c2_19170, Pp3c6_10390, Pp3c10_9450, Pp3c27_3490, Pp3c8_7820, Pp3c18_16140, Pp3c7_21380, Pp3c8_21182, Pp3c14_22170, Pp3c1_21530, Pp3c16_21590, Pp3c6_15190, Pp3c5_9220, Pp3c23_7770, Pp3c8_16740, Pp3c5_8770, Pp3c11_2100, Pp3c18_21770, Pp3c16_21290, Pp3c25_9780,
Pp3c7_11540, Pp3c12_14510, Pp3c10_6115, Pp3c10_25160, Pp3c11_24880, Pp3c14_25535, Pp3c8_21780, Pp3c10_25590, Pp3c6_15520, Pp3s52_80, Pp3c20_6660, Pp3c16_25880, Pp3c24_9410, Pp3c21_11010, Pp3c4_7910, Pp3c25_9390, Pp3c25_90, Pp3c12_10230, Pp3c1_16490, Pp3c1_38860, Pp3c8_4810, Pp3c3_24450, Pp3c24_9430, Pp3c11_25080, Pp3c4_28800,
Pp3c24_2440, Pp3c22_4640, Pp3c16_22910, Pp3c14_19630, Pp3c2_1641, Pp3c21_22160, Pp3c4_15650, Pp3c6_22238, Pp3c20_11550, Pp3c2_570, Pp3c12_540, Pp3c4_16190, Pp3c2_8700, Pp3c1_38330, Pp3c11_24570, Pp3c7_7851, Pp3c4_6130, Pp3c7_7620, Pp3c16_25700, Pp3c13_8750, Pp3c26_7220, Pp3c4_26051, Pp3c23_4180, Pp3c14_15740, Pp3c6_24167,
Pp3c8_15640, Pp3c11_12310, Pp3c12_1580, Pp3c4_18510, Pp3c1_19680, Pp3c1_34140, Pp3c12_4280, Pp3c11_10350, Pp3c13_14600, Pp3c6_13758, Pp3c3_24510, Pp3c23_890, Pp3c22_9200, Pp3c10_5750, Pp3c14_26470, Pp3c15_22051, Pp3c3_14640, Pp3c6_29317, Pp3c5_6610, Pp3c18_310, Pp3c14_4399, Pp3c12_10460, Pp3c8_11640, Pp3c15_15300, Pp3c14_26400,
Pp3c6_25300, Pp3c4_17660, Pp3c12_9180, Pp3c26_280, Pp3c19_3120, Pp3c6_29310, Pp3c19_19050, Pp3c12_25110, Pp3c14_7550, Pp3c6_23900, Pp3c14_3030, Pp3c6_29200, Pp3c12_1270, Pp3c7_3360, Pp3c4_170, Pp3c18_30, Pp3c9_17010, Pp3c22_9659, Pp3c6_20700, Pp3c6_4910, Pp3c19_445, Pp3c14_11293, Pp3c13_14280, Pp3c22_7400, Pp3c6_28300,
Pp3c19_10110, Pp3c7_15210, Pp3c1_36680, Pp3c15_4460, Pp3c22_2040, Pp3c21_1019, Pp3c10_12910, Pp3c20_5090, Pp3c11_23120, Pp3c9_20720, Pp3c7_23140, Pp3c3_29470, Pp3c6_770, Pp3c8_14050, Pp3c24_9310, Pp3c3_37560, Pp3c9_22260, Pp3c16_22640, Pp3c24_10470, Pp3c11_23047, Pp3c25_5070, Pp3c17_8260, Pp3c27_6030, Pp3c16_5840, Pp3c12_8920,
Pp3c3_6370, Pp3c13_21280, Pp3c1_9560, Pp3c3_9180, Pp3c24_17830, Pp3c19_9990, Pp3c20_1360, Pp3c1_31060, Pp3c18_1260, Pp3c7_4170, Pp3c11_13350, Pp3c18_10, Pp3c8_10370, Pp3c9_22400, Pp3c16_11700, Pp3c22_7830, Pp3c3_4970, Pp3c3_20740, Pp3c2_2510, Pp3c19_16600, Pp3c6_17579, Pp3c17_16950, Pp3c19_3750, Pp3c1_8400, Pp3c12_13580,
Pp3c2_21300, Pp3c10_3361, Pp3c17_8500, Pp3c21_17930, Pp3c2_13400, Pp3c14_9980, Pp3c11_18190, Pp3c14_11400, Pp3c24_10090, Pp3c20_16160, Pp3c11_21650, Pp3c9_16100, Pp3c24_8560, Pp3c20_690, Pp3c13_20770, Pp3c14_12410, Pp3c14_1310, Pp3c17_12980, Pp3c16_6780, Pp3c9_1990, Pp3c12_12080, Pp3c5_1284, Pp3c12_25240, Pp3c25_5430, Pp3s121_31,
Pp3c24_8160, Pp3c19_20900, Pp3c7_17000, Pp3c1_38677, Pp3c26_1490, Pp3c17_19310, Pp3c1_32920, Pp3c27_60, Pp3c2_29090, Pp3c1_3771, Pp3c17_2630, Pp3c13_21640, Pp3c19_12544, Pp3c2_28760, Pp3c3_23920, Pp3c23_13081, Pp3c19_1061, Pp3c7_1090, Pp3c10_14450, Pp3c13_14340, Pp3c5_17130, Pp3c6_21270, Pp3c14_9620, Pp3c23_21770, Pp3c1_24000,
Pp3c20_5620, Pp3c3_26640, Pp3c12_11470, Pp3c1_19800, Pp3c11_17790, Pp3c8_25050, Pp3c7_10800, Pp3c23_16850, Pp3c21_16810, Pp3c12_15740, Pp3c25_14890, Pp3c17_17640, Pp3c11_3190, Pp3c26_14380, Pp3c8_18820, Pp3c3_36320, Pp3c12_4230, Pp3c6_12142, Pp3c16_3960, Pp3c16_21630, Pp3c24_9820, Pp3c16_8540, Pp3c7_11638, Pp3c5_7900, Pp3c21_10320,
Pp3c16_20923, Pp3c1_39640, Pp3c1_2450, Pp3c5_11340, Pp3c2_6200, Pp3c10_15390, Pp3c22_21990, Pp3c2_17380, Pp3c9_15181, Pp3c2_3470, Pp3c8_22330, Pp3c16_10080, Pp3c5_18399, Pp3c3_24250, Pp3c8_21400, Pp3c19_30, Pp3c1_39830, Pp3c13_21220, Pp3c23_10230, Pp3c5_28640, Pp3c3_18720, Pp3c2_38140, Pp3c15_19890, Pp3c3_12341, Pp3c7_17110,
Pp3c6_1979, Pp3c12_23680, Pp3c22_8800, Pp3c4_12460, Pp3c1_36300, Pp3c3_30300, Pp3c5_16580, Pp3c9_11330, Pp3c8_1520, Pp3c4_5410, Pp3c6_25330, Pp3c27_4350, Pp3c19_20230, Pp3c12_5931, Pp3c11_24300, Pp3c2_13810, Pp3c17_5780, Pp3c17_11390, Pp3c17_1950, Pp3c8_16640, Pp3c9_21520, Pp3c1_23160, Pp3c17_10250, Pp3c3_31580, Pp3c3_9650,
Pp3c2_9310, Pp3c16_8070, Pp3c18_8900, Pp3c5_19460, Pp3c14_11840, Pp3c7_16770, Pp3c20_16980, Pp3c9_10030, Pp3c2_4990, Pp3c23_7400, Pp3c1_42730, Pp3c24_7080, Pp3c24_10000, Pp3c15_1630, Pp3c14_168, Pp3c2_21160, Pp3c2_17710, Pp3c13_20600, Pp3c15_7740, Pp3c16_8450, Pp3c14_2460, Pp3c5_9530, Pp3c9_24430, Pp3c1_39950, Pp3c8_1270,
Pp3c13_21270, Pp3c20_15801, Pp3c22_1990, Pp3c9_5480, Pp3c12_489, Pp3c25_2890, Pp3c12_3720, Pp3c11_8830, Pp3c26_12550, Pp3c24_20970, Pp3c25_14510, Pp3c8_16270, Pp3c9_1280, Pp3c1_14940, Pp3c23_16693, Pp3c6_26930, Pp3c18_6420, Pp3c19_80, Pp3c9_2050, Pp3c10_21630, Pp3c15_24928, Pp3c3_26110, Pp3c24_18390, Pp3c13_11460, Pp3c15_680,
Pp3c1_40360, Pp3c5_880, Pp3c16_17660, Pp3c21_8250, Pp3c11_16130, Pp3c22_14400, Pp3c22_7690, Pp3c1_27300, Pp3c26_4590, Pp3c6_19920, Pp3c23_19680, Pp3c16_19989, Pp3c16_11030, Pp3c2_22050, Pp3c2_3730, Pp3c16_4030, Pp3c10_4429, Pp3c19_4252, Pp3c19_19190, Pp3c3_17280, Pp3c1_3930, Pp3c22_12800, Pp3c1_16600, Pp3c14_16659, Pp3c15_9050,
Pp3c5_16210, Pp3c10_15650, Pp3c1_3779, Pp3c14_12390, Pp3c24_4880, Pp3c16_830, Pp3c1_35100, Pp3c26_13600, Pp3c5_2190, Pp3c4_24310, Pp3c12_10870, Pp3c3_31740, Pp3c12_18020, Pp3c1_33900, Pp3c2_15970, Pp3c12_14810, Pp3c5_15020, Pp3c3_10300, Pp3c2_520, Pp3c15_14230, Pp3c23_22060, Pp3c9_21970, Pp3c3_22990, Pp3c19_17830, Pp3c4_8610,
Pp3c1_4150, Pp3c22_14169, Pp3c19_7670, Pp3c20_10050, Pp3c2_27642, Pp3c5_2897, Pp3c15_20000, Pp3c25_14500, Pp3c15_1100, Pp3c25_3380, Pp3c9_10050, Pp3c15_11920, Pp3c9_22290, Pp3c20_22710, Pp3c8_2850, Pp3c9_8840, Pp3c5_6540, Pp3c5_16880, Pp3c2_9730, Pp3c6_2080, Pp3c3_1240, Pp3c6_29480, Pp3c18_22470, Pp3c8_15630, Pp3c1_2460,
Pp3c7_5510, Pp3c13_24510, Pp3c5_1010, Pp3c1_5600, Pp3c2_23490, Pp3c7_8630, Pp3c19_20080, Pp3c24_9300, Pp3c17_1110, Pp3c16_7230, Pp3c1_15100, Pp3c7_15800, Pp3c4_880, Pp3c12_10421, Pp3c2_15960, Pp3c9_13510, Pp3c10_23800, Pp3c16_8270, Pp3c7_13570, Pp3c2_28570, Pp3c13_19160, Pp3c17_780, Pp3c6_18080, Pp3c7_7980, Pp3c24_5839,
Pp3c1_21210, Pp3c13_24470, Pp3c10_15180, Pp3c10_9310, Pp3c15_10680, Pp3c5_21722, Pp3c10_19680, Pp3c12_5810, Pp3c11_1010, Pp3c25_3350, Pp3c2_12630, Pp3c11_731, Pp3c23_6060, Pp3c16_17492, Pp3c13_14500, Pp3c10_24980, Pp3c19_10340, Pp3c8_14720, Pp3c14_4980, Pp3c9_4440, Pp3c1_33600, Pp3c2_23660, Pp3c16_14150, Pp3c9_24170, Pp3c1_42340,
Pp3s30_290, Pp3c2_1270, Pp3c10_1060, Pp3c7_2900, Pp3c17_22939, Pp3c16_23860, Pp3c7_11530, Pp3c19_12990, Pp3c1_35940, Pp3c5_28450, Pp3c23_16290, Pp3c5_21100, Pp3c14_26460, Pp3c14_12270, Pp3c9_19810, Pp3c22_21740, Pp3c12_20520, Pp3c9_20349, Pp3c26_9010, Pp3c7_14020, Pp3c4_3410, Pp3c14_13091, Pp3c11_3900, Pp3c12_9730, Pp3c7_4470,
Pp3c7_10810, Pp3c7_8060, Pp3c6_20610, Pp3c20_1510, Pp3c18_9840, Pp3c8_19940, Pp3c3_33010, Pp3c16_21550, Pp3c3_28520, Pp3c12_16150, Pp3c20_1740, Pp3c27_3140, Pp3c11_1030, Pp3c3_7430, Pp3c4_13304, Pp3c3_40, Pp3c11_17710, Pp3c14_20620, Pp3c14_22090, Pp3c12_9670, Pp3c1_7030, Pp3c13_2360, Pp3c20_19150, Pp3c12_19130, Pp3c10_4480,
Pp3c3_14250, Pp3c8_2570, Pp3c14_1501, Pp3c5_810, Pp3c11_15200, Pp3c6_19599, Pp3c1_24090, Pp3c3_16200, Pp3c1_23850, Pp3c16_2157, Pp3c21_4170, Pp3c7_18750, Pp3c11_21890, Pp3c11_9660, Pp3c25_9570, Pp3c4_27250, Pp3c16_16690, Pp3c11_15000, Pp3c4_3930, Pp3c3_10050, Pp3c19_17750, Pp3c1_26680, Pp3c19_15190, Pp3c19_10950, Pp3c21_9370,
Pp3c2_5300, Pp3c26_15490, Pp3c1_120, Pp3c11_12540, Pp3c23_18060, Pp3c17_17940, Pp3c20_2160, Pp3c22_7290, Pp3c10_7900, Pp3c19_4360, Pp3c1_35350, Pp3c8_1000, Pp3c1_29260, Pp3c8_17600, Pp3c6_26320, Pp3c9_16620, Pp3c16_25320, Pp3c4_6860, Pp3c3_20841, Pp3c13_7000, Pp3c20_14153, Pp3c21_200, Pp3c18_7150, Pp3c1_25020, Pp3c27_90,
Pp3c21_15140, Pp3c15_21130, Pp3c17_8040, Pp3c6_18500, Pp3c1_28820, Pp3c22_240, Pp3c9_17890, Pp3c23_9930, Pp3c12_16120, Pp3c17_19730, Pp3c1_34390, Pp3c18_22090, Pp3c7_11200, Pp3c9_11060, Pp3c4_23360, Pp3c5_23010, Pp3c2_22410, Pp3c13_3440, Pp3c26_8430, Pp3c15_7590, Pp3c21_3670, Pp3c1_24500, Pp3c2_13560, Pp3c5_2060, Pp3c19_4110,
Pp3c18_15750, Pp3c2_11660, Pp3c19_13380, Pp3c24_12900, Pp3c5_220, Pp3c9_25381, Pp3c11_450, Pp3c12_5010, Pp3c23_2580, Pp3c1_5860, Pp3c24_13810, Pp3c16_3160, Pp3c16_15130, Pp3c8_6810, Pp3c2_37540, Pp3c15_16120, Pp3c16_4693, Pp3c27_6220, Pp3c15_12140, Pp3c19_2490, Pp3c9_10120, Pp3c3_36480, Pp3c6_11996, Pp3c6_6770, Pp3c16_12900,
Pp3c22_13240, Pp3c7_19750, Pp3c9_19700, Pp3c8_14940, Pp3c2_3070, Pp3c12_25160, Pp3c1_13600, Pp3c2_390, Pp3c2_21230, Pp3c10_3890, Pp3c2_9150, Pp3c10_5790, Pp3c21_1310, Pp3c24_18330, Pp3c16_620, Pp3c20_19160, Pp3c23_18290, Pp3c1_13080, Pp3c2_23210, Pp3c20_1790, Pp3c7_4160, Pp3c4_2270, Pp3c3_30160, Pp3c20_10410, Pp3c20_14400,
Pp3c20_9510, Pp3c4_23370, Pp3c18_7280, Pp3c15_17280, Pp3c7_5070, Pp3c7_8280, Pp3c12_10030, Pp3c23_8810, Pp3c8_22670, Pp3c1_3622, Pp3c20_21920, Pp3c14_19150, Pp3c16_20180, Pp3c5_29188, Pp3c23_12740, Pp3c9_22005, Pp3c24_7590, Pp3c14_11570, Pp3c20_1460, Pp3c7_19250, Pp3c14_14250, Pp3c11_17510, Pp3c3_25810, Pp3c5_27360, Pp3c22_8910,
Pp3c1_40350, Pp3c5_21630, Pp3c9_5070, Pp3c4_8140, Pp3c10_6090, Pp3c6_2930, Pp3c3_26780, Pp3c8_21600, Pp3c24_15180, Pp3c7_7640, Pp3c16_9110, Pp3c18_16260, Pp3c27_2840, Pp3c11_11760, Pp3c12_1800, Pp3c3_36610, Pp3c7_4440, Pp3c9_20710, Pp3c2_5430, Pp3c3_1280, Pp3c27_8170, Pp3c19_14299, Pp3c7_5770, Pp3c3_930, Pp3c21_15529,
Pp3c16_12290, Pp3c15_9680, Pp3c5_9500, Pp3c19_20009, Pp3c4_10110, Pp3c2_17670, Pp3c24_4810, Pp3c19_1590, Pp3c8_19270, Pp3c24_2970, Pp3c23_1651, Pp3c23_13670, Pp3c14_24440, Pp3c11_6300, Pp3c15_12110, Pp3c12_220, Pp3c7_18320, Pp3c12_20120, Pp3c10_11430, Pp3c5_2390, Pp3c5_3880, Pp3c6_28540, Pp3c22_12150, Pp3c8_11140, Pp3c15_15270,
Pp3c8_22960, Pp3c25_4709, Pp3c24_8380, Pp3c13_5370, Pp3c10_20160, Pp3c21_19140, Pp3c23_16640, Pp3c15_9080, Pp3c4_10030, Pp3c18_19590, Pp3c12_25990, Pp3c26_8020, Pp3c3_7450, Pp3c12_10907, Pp3c4_16080, Pp3c21_12497, Pp3c16_11870, Pp3c1_25750, Pp3c11_23040, Pp3c19_17752, Pp3c13_4120, Pp3c19_14510, Pp3c8_23020, Pp3c17_17850, Pp3c8_440,
Pp3c11_18960, Pp3c16_1430, Pp3c3_34900, Pp3c8_16970, Pp3c4_70, Pp3c22_2860, Pp3c24_18230, Pp3c3_13470, Pp3c1_15940, Pp3c19_13030, Pp3c6_1770, Pp3c24_8270, Pp3c11_8660, Pp3c11_3770, Pp3c27_6380, Pp3c5_15100, Pp3s34_240, Pp3c22_12740, Pp3c1_36580, Pp3c19_23159, Pp3c17_21750, Pp3c11_5720, Pp3c24_10740, Pp3c21_19090, Pp3c5_40,
Pp3c24_5860, Pp3c6_22210, Pp3c1_37450, Pp3c19_15130, Pp3c1_21780, Pp3c14_14030, Pp3c8_25331, Pp3c16_24030, Pp3c5_12900, Pp3c11_22850, Pp3c23_10040, Pp3c9_4710, Pp3c16_3180, Pp3c15_12700, Pp3c3_13040, Pp3c22_930, Pp3c22_22950, Pp3c10_3860, Pp3c15_24139, Pp3c9_24500, Pp3c9_15415, Pp3c25_7770, Pp3c14_990, Pp3c6_15100, Pp3c7_5120,
Pp3c11_14920, Pp3c10_11830, Pp3c1_11890, Pp3c13_1180, Pp3c17_931, Pp3c12_21728, Pp3c4_11700, Pp3c21_16140, Pp3c4_2810, Pp3c19_22930, Pp3c11_21910, Pp3c2_13200, Pp3c2_5910, Pp3c1_600, Pp3c22_11650, Pp3c16_4701, Pp3c23_4510, Pp3c11_17010, Pp3c4_6000, Pp3c5_7230, Pp3c19_23280, Pp3c20_8770, Pp3c2_24120, Pp3c2_26894, Pp3c14_6750,
Pp3c21_9640, Pp3c18_8110, Pp3c9_19340, Pp3c21_1790, Pp3c19_8700, Pp3c24_20740, Pp3c12_10960, Pp3c9_16890, Pp3c16_19250, Pp3c20_6290, Pp3c13_16830, Pp3c24_10700, Pp3c18_10920, Pp3c25_7510, Pp3c24_11130, Pp3c21_22560, Pp3c15_23110, Pp3c14_11050, Pp3c19_16450, Pp3c3_26300, Pp3c20_23130, Pp3c19_3680, Pp3c9_2110, Pp3c9_8470, Pp3c22_18260,
Pp3c24_16410, Pp3c13_10068, Pp3c8_10260, Pp3c15_23870, Pp3c10_3790, Pp3c19_16649, Pp3c15_22650, Pp3c5_19709, Pp3c20_6130, Pp3c2_31390, Pp3c12_23410, Pp3c17_9270, Pp3c5_13519, Pp3c15_11490, Pp3c8_16080, Pp3c23_7680, Pp3c2_380, Pp3c12_24740, Pp3c27_8050, Pp3c18_19638, Pp3c21_290, Pp3c15_7000, Pp3c1_20310, Pp3c13_910, Pp3c13_5571,
Pp3c18_8397, Pp3c12_21450, Pp3c7_11360, Pp3c3_33380, Pp3c3_9920, Pp3c7_14200, Pp3c11_15129, Pp3c13_10489, Pp3c7_24190, Pp3c6_8990, Pp3c19_1330, Pp3c19_8020, Pp3c3_30430, Pp3c17_22480, Pp3c24_6080, Pp3c9_25080, Pp3c14_19620, Pp3c1_28260, Pp3c23_390, Pp3c24_20900, Pp3c15_7620, Pp3c5_10960, Pp3c11_15840, Pp3c7_15320, Pp3c23_10270,
Pp3c14_17690, Pp3c21_14580, Pp3c19_22940, Pp3c6_16200, Pp3c4_15220, Pp3c13_7880, Pp3c17_15690, Pp3c5_1510, Pp3c27_8350, Pp3c5_8730, Pp3c8_9020, Pp3c21_18130, Pp3c3_21670, Pp3c4_6640, Pp3c11_23190, Pp3c11_13640, Pp3c12_5860, Pp3c25_3310, Pp3c14_23761, Pp3c5_1370, Pp3c20_19650, Pp3c8_16500, Pp3c22_13770, Pp3c2_10790, Pp3c18_17510,
Pp3c10_5290, Pp3c1_3040, Pp3c17_14660, Pp3c14_14230, Pp3c10_4922, Pp3c17_19790, Pp3c24_17730, Pp3c13_19370, Pp3c11_21930, Pp3c14_8290, Pp3c3_32230, Pp3c6_9170, Pp3c8_8489, Pp3c14_20581, Pp3c26_5160, Pp3c7_12850, Pp3c7_21970, Pp3c19_13250, Pp3c16_4140, Pp3c4_25960, Pp3c3_36180, Pp3c2_2720, Pp3c3_1910, Pp3c17_21660, Pp3c1_9790,
Pp3c22_13860, Pp3c10_12680, Pp3c1_38750, Pp3c11_24630, Pp3c21_17280, Pp3c2_101, Pp3c3_5940, Pp3c2_28909, Pp3c20_6430, Pp3c24_8796, Pp3c5_14940, Pp3c3_510, Pp3c7_4410, Pp3c18_14980, Pp3c24_9100, Pp3c21_21550, Pp3c2_18830, Pp3c24_9800, Pp3c15_23620, Pp3c1_1420, Pp3c5_13920, Pp3c6_15559, Pp3c3_15850, Pp3c7_4430, Pp3c14_17840,
Pp3c2_19720, Pp3c16_13450, Pp3c21_22430, Pp3c16_12470, Pp3c8_24670, Pp3c21_16780, Pp3c26_9330, Pp3c1_22230, Pp3c6_670, Pp3c7_23720, Pp3c17_1140, Pp3c2_38390, Pp3c6_25350, Pp3c9_2890, Pp3c11_21950, Pp3c3_9350, Pp3c15_25623, Pp3c8_11520, Pp3c13_24550, Pp3c25_2959, Pp3c1_4260, Pp3c11_9330, Pp3c11_5820, Pp3c14_15550, Pp3c13_1300,
Pp3c25_5260, Pp3c14_12290, Pp3c9_21650, Pp3c13_1280, Pp3c7_4270, Pp3c23_22230, Sig2, Pp3c27_70, Pp3c24_800, Pp3c26_10100, Pp3c2_22420, Pp3c24_16330, Pp3c12_12670, Pp3c4_31330, Pp3c5_1250, Pp3c2_13540, Pp3c4_22590, Pp3c17_5660, Pp3c13_19480, Pp3c5_23690, Pp3c2_13450, Pp3c23_22150, Pp3c24_7780, Pp3c15_15980, Pp3c6_20180,
Pp3c9_8190, Pp3c15_24770, Pp3c10_13600, Pp3c4_19060, Pp3c17_11810, Pp3c1_42440, Pp3c6_26100, Pp3c16_9590, Pp3c5_6600, Pp3c8_12150, Pp3c25_580, Pp3c2_23720, Pp3c1_3760, Pp3c6_8300, Pp3c4_15790, Pp3c6_23350, Pp3c9_24440, Pp3c16_18360, Pp3c3_23290, Pp3c13_23650, Pp3c15_5150, Pp3c16_8920, Pp3c11_23980, Pp3c7_26820, Pp3c3_16180,
Pp3c9_17980, Pp3c9_15160, Pp3c22_6050, Pp3c9_10970, Pp3c14_26480, Pp3c1_19240, Pp3c15_7400, Pp3c8_15800, Pp3c20_4020, Pp3c24_12180, Pp3c17_2710, Pp3c11_18330, Pp3c5_280, Pp3c5_3550, Pp3c11_800, Pp3c10_21120, Pp3s355_10, Pp3c5_7640, Pp3c5_13120, Pp3c19_1380, Pp3c13_24520, Pp3c23_4090, Pp3c11_9953, Pp3c2_27740, Pp3c14_22930,
Pp3c1_42880, Pp3c24_19120, Pp3c17_12730, Pp3c21_22610, Pp3c16_13160, Pp3c2_9813, Pp3c16_7320, Pp3c10_1180, Pp3c4_10830, Pp3c12_11940, Pp3c26_11230, Pp3c22_1870, Pp3c11_20920, Pp3c16_13000, Pp3c12_10950, Pp3c16_10660, Pp3c10_3330, Pp3c8_19000, Pp3c14_26500, Pp3c14_11120, Pp3c15_7960, Pp3c17_2620, Pp3c20_69, Pp3c22_1570, Pp3c17_9425,
Pp3c21_2000, Pp3c12_26190, Pp3c20_840, Pp3c19_12600, Pp3c18_15100, Pp3c15_5820, Pp3c14_25480, Pp3c14_11530, Pp3c19_21170, Pp3c1_20230, Pp3c4_1450, Pp3c21_12020, Pp3c22_1630, Pp3c1_12700, Pp3c11_9590, Pp3c15_8530, Pp3c1_34600, Pp3c6_17940, Pp3c25_2760, Pp3c1_24960, Pp3c8_23170, Pp3c14_20060, Pp3c21_10000, Pp3c23_12960, Pp3c1_42870,
Pp3c6_18870, Pp3c15_22667, Pp3c5_22750, Pp3c27_2590, Pp3c16_24350, Pp3c20_17850, Pp3c9_25400, Pp3c7_19430, Pp3c4_19530, Pp3c3_28860, Pp3c19_1370, Pp3c19_4112, Pp3c1_22210, Pp3c19_10050, Pp3c6_7590, Pp3c22_12490, Pp3c26_2819, Pp3c1_9180, Pp3c11_10380, Pp3c7_8540, Pp3c17_17740, Pp3c12_11630, Pp3c5_26980, Pp3c10_650, Pp3c9_7820,
Pp3c15_23210, Pp3c18_12880, Pp3c1_32910, Pp3c25_11420, Pp3c4_27749, Pp3c26_8730, Pp3c2_14350, Pp3c7_5960, Pp3c3_700, Pp3c18_17810, Pp3c3_12890, Pp3c1_43090, Pp3c23_800, Pp3c6_5330, Pp3c23_16960, Pp3c26_15710, Pp3c10_6100, Pp3c1_39960, Pp3c14_18490, Pp3c11_760, Pp3c2_8210, Pp3c21_16020, Pp3c10_24050, Pp3c16_19420, Pp3c3_17520,
Pp3c22_21520, Pp3c17_23030, Pp3c1_42920, Pp3c23_6720, Pp3c16_2850, Pp3c2_5260, Pp3c18_12930, Pp3c16_12940, Pp3c6_8600, Pp3c7_20710, Pp3c12_9660, Pp3c2_29560, Pp3c12_4060, Pp3c1_36000, Pp3c6_16050, Pp3c21_8960, Pp3c9_14383, Pp3c14_140, Pp3c11_16900, Pp3c18_4670, Pp3c12_25130, Pp3c13_19570, Pp3c22_22790, Pp3c21_16320, Pp3c2_270,
Pp3c7_6350, Pp3c25_13630, Pp3c3_810, Pp3c2_10680, Pp3c21_1751, Pp3c23_18200, Pp3c17_10260, Pp3c13_1440, Pp3c4_25050, Pp3c10_5530, Pp3c26_9180, Pp3c9_20580, Pp3c11_10480, Pp3c8_9383, Pp3c9_25390, Pp3c4_16130, Pp3s169_50, Pp3c6_29630, Pp3c14_8650, Pp3c21_1380, Pp3c18_7680, Pp3c22_15350, Pp3c10_9370, Pp3c5_28930, Pp3c11_21360,
Pp3c19_10090, Pp3c18_11040, Pp3c3_18100, Pp3c26_13950, Pp3c5_24930, Pp3c16_240, Pp3c8_11800, Pp3c1_39340, Pp3c17_22840, Pp3c2_9630, Pp3c16_18230, Pp3c16_8830, Pp3c25_3200, Pp3c2_19340, Pp3c11_24710, Pp3c14_15170, Pp3c14_18940, Pp3c5_1720, Pp3c22_19000, Pp3c21_22570, Pp3c1_13710, Pp3c22_9010, Pp3c11_12990, Pp3c12_23390, Pp3c14_4790,
Pp3c23_19830, Pp3c9_6090, Pp3c14_23270, Pp3c2_17690, Pp3c21_530, Pp3c3_22670, Pp3c13_19400, Pp3c10_6680, Pp3c11_23930, Pp3c13_2080, Pp3c4_16290, Pp3c1_31520, Pp3c2_13320, Pp3c1_6860, Pp3c3_7440, Pp3c1_560, Pp3c10_3893, Pp3c19_9182, Pp3c23_8550, Pp3c6_11090, Pp3c1_18061, Pp3c13_18690, Pp3c16_5740, Pp3c6_10380, Pp3c22_13550,
Pp3c3_30440, Pp3c7_5160, Pp3c7_24631, Pp3c10_670, Pp3c13_24040, Pp3c20_1490, Pp3c4_28828, Pp3c21_21460, Pp3c15_7560, Pp3c10_21250, Pp3c22_21979, Pp3c13_12520, Pp3c25_13140, Pp3c9_10370, Pp3c11_22690, Pp3c3_16810, Pp3c20_16960, Pp3c15_22840, Pp3c11_11679, Pp3c5_200, Pp3c3_14420, Pp3c21_340, Pp3c14_30, Pp3c9_7970, Pp3c7_19130,
Pp3c1_29330, Pp3c3_13220, Pp3c9_6470, Pp3c4_20140, Pp3c22_5320, Pp3c27_5700, Pp3c23_20510, Pp3c22_9980, Pp3c26_4850, Pp3c21_2600, Pp3c21_1940, Pp3c17_23380, Pp3c4_11080, Pp3c1_42850, Pp3c8_21000, Pp3c27_8710, Pp3c23_8380, Pp3c15_25690, Pp3c2_35110, Pp3c3_1630, Pp3c4_27460, Pp3c26_4840, Pp3c3_24540, Pp3c2_13590, Pp3c2_7415,
Pp3c19_1550, Pp3c4_8790, Pp3c15_25080, Pp3c17_14730, Pp3c1_20420, Pp3c3_14670, Pp3c18_5350, Pp3c18_7640, Pp3c14_6880, Pp3c6_24071, Pp3c13_14440, Pp3c5_16590, Pp3c16_8180, Pp3c13_23930, Pp3c2_14550, Pp3c3_13480, Pp3c7_24870, Pp3c12_13740, Pp3c14_2970, Pp3c2_16690, Pp3c12_10910, Pp3c6_23961, Pp3c8_15830, Pp3c4_3530, Pp3c9_25980,
Pp3c18_20970, Pp3c27_4830, Pp3c10_1220, Pp3c14_24450, Pp3c16_4070, Pp3c11_21220, Pp3c17_3055, Pp3c11_19990, Pp3c7_26930, Pp3c13_15370, Pp3c24_890, Pp3c11_9350, Pp3c20_12500, Pp3c11_3940, Pp3c15_14500, Pp3c19_14090, Pp3c9_2740, Pp3c18_8365, Pp3c26_4380, Pp3c3_8960, Pp3c2_28440, Pp3c11_16150, Pp3c12_16320, Pp3c17_17870, Pp3c12_10970,
Pp3c17_12820, Pp3c4_23880, Pp3c23_15820, Pp3c12_25790, Pp3c19_16290, Pp3c15_25810, Pp3c26_9350, Pp3c18_11020, Pp3c6_17210, Pp3c15_20300, Pp3c25_7220, Pp3c10_19150, Pp3c3_23770, Pp3c23_18880, Pp3c7_940, Pp3c19_23039, Pp3c24_9230, Pp3c20_7050, Pp3c21_22100, Pp3c9_430, Pp3c4_25450, Pp3c10_14790, Pp3c6_2570, Pp3c9_6780, Pp3c26_14750,
Pp3c4_17010, Pp3c2_28030, Pp3c10_8460, Pp3c27_8080, Pp3c4_28040, Pp3c9_12120, Pp3c11_5410, Pp3s128_40, Pp3c12_3390, Pp3c20_18280, Pp3c9_14380, Pp3c6_7709, Pp3c3_30077, Pp3c3_25210, Pp3c5_21720, Pp3c25_1010, Pp3c15_1430, Pp3c17_18800, Pp3c1_4400, Pp3c15_22670, Pp3c8_13810, Pp3c21_2740, Pp3c1_40750, Pp3c27_2890, Pp3c8_15410,
Pp3c12_280, Pp3c6_12420, Pp3c12_3550, Pp3c5_16730, Pp3c22_12550, Pp3c5_11450, Pp3c24_4430, Pp3c4_24980, Pp3c15_10650, Pp3c9_21250, Pp3c6_4780, Pp3c11_23749, Pp3c9_8040, Pp3c1_13640, Pp3c2_36490, Pp3c1_3850, Pp3c16_3670, Pp3c13_10330, Pp3c2_14400, Pp3c18_19045, Pp3c8_23200, Pp3c14_26790, Pp3c19_550, Pp3c1_22470, Pp3c10_15879,
Pp3c14_14460, Pp3c8_3520, Pp3c24_10220, Pp3c22_11640, Pp3c13_1960, Pp3c9_19190, Pp3c13_11610, Pp3c6_23030, Pp3c1_11500, Pp3c9_19090, Pp3c19_3200, Pp3c8_22690, Pp3c14_26740, Pp3c1_1090, Pp3c7_10150, Pp3c8_2950, Pp3c14_8293, Pp3c16_10100, Pp3c17_11650, Pp3c16_940, Pp3c7_2230, Pp3c2_12290, Pp3c24_10110, Pp3c22_14080, Pp3c19_10730,
Pp3c24_9110, Pp3c24_15470, Pp3c24_19977, Pp3c13_14240, Pp3c2_9440, Pp3c1_5280, Pp3c26_10560, Pp3c12_17610, Pp3c1_42820, Pp3c20_760, Pp3s32_180, Pp3c7_24150, Pp3c23_21390, Pp3c23_2252, Pp3c22_15400, Pp3c3_220, Pp3c1_3520, Pp3c16_24830, Pp3c8_900, Pp3c3_17800, Pp3c12_1990, Pp3c1_8869, Pp3c9_3371, Pp3c15_22150, Pp3c25_3330,
Pp3c6_14240, Pp3c18_16010, Pp3c20_14540, Pp3c5_18790, Pp3c20_6180, Pp3c15_6540, Pp3c2_37680, Pp3c8_666, Pp3c14_15790, Pp3c9_12590, Pp3c16_8210, Pp3c7_5920, Pp3c15_12280, Pp3c4_4760, Pp3c23_10770, Pp3c8_24950, Pp3c5_1690, Pp3c5_15320, Pp3c3_15190, Pp3c9_14270, Pp3c16_17210, Pp3c5_25070, Pp3c24_12930, Pp3c2_23900, Pp3c2_30459,
Pp3c9_3350, Pp3c17_23630, Pp3c1_28430, Pp3c24_9660, Pp3c23_6990, Pp3c11_520, Pp3c15_741, Pp3c12_17460, Pp3c1_39840, Pp3c10_17340, Pp3c22_9100, Pp3c7_20380, Pp3c4_200, Pp3s34_180, Pp3c19_10140, Pp3c13_19950, Pp3c26_11540, Pp3c1_5940, Pp3c15_21970, Pp3c7_3950, Pp3c17_650, Pp3c11_10240, Pp3c6_12850, Pp3c9_8750, Pp3c22_21360,
Pp3c24_89, Pp3c24_2030, Pp3c12_23270, Pp3c5_28010, Pp3c23_21520, Pp3c4_31590, Pp3c1_35260, Pp3c1_35360, Pp3c9_14240, Pp3c5_21490, Pp3c3_38160, Pp3c21_12270, Pp3c3_23900, Pp3c19_4858, Pp3c11_21140, Pp3c12_20540, Pp3c3_27820, Pp3c10_10220, Pp3c4_17019, Pp3c6_100, Pp3c13_21530, Pp3c2_10110, Pp3c14_1285, Pp3c16_15140, Pp3c2_32110
